L-tryptophan biosynthesis in Coprococcus hominis (ex Arizal et al. 2022)

Class: Amino-acid biosynthesis. Proteins placed by automatic annotation (unreviewed entries).

Sub-pathway: L-tryptophan from chorismate
Step 1 of 5: anthranilate synthase (EC 4.1.3.27). Genes: trpE (H9Q76_10020, A0A7G9FKJ1)
  chorismate + L-glutamine = anthranilate + pyruvate + L-glutamate + H(+) [RHEA:21732]
Step 2 of 5: anthranilate phosphoribosyltransferase (EC 2.4.2.18). Genes: trpD (H9Q76_10010, A0A7G9FKI9)
  N-(5-phospho-beta-D-ribosyl)anthranilate + diphosphate = 5-phospho-alpha-D-ribose 1-diphosphate + anthranilate [RHEA:11768]
Step 3 of 5: phosphoribosylanthranilate isomerase (EC 5.3.1.24). Genes: trpF (H9Q76_10000, A0A7G9FKI7)
  N-(5-phospho-beta-D-ribosyl)anthranilate = 1-(2-carboxyphenylamino)-1-deoxy-D-ribulose 5-phosphate [RHEA:21540]
Step 4 of 5: indole-3-glycerol-phosphate synthase (EC 4.1.1.48). Genes: trpC (H9Q76_10005, A0A7G9FKI8)
  1-(2-carboxyphenylamino)-1-deoxy-D-ribulose 5-phosphate + H(+) = (1S,2R)-1-C-(indol-3-yl)glycerol 3-phosphate + CO2 + H2O [RHEA:23476]
Step 5 of 5: tryptophan synthase (EC 4.2.1.20). Genes: trpA (H9Q76_09990, A0A7G9FKI5), trpB (H9Q76_09995, A0A7G9FKI6)
  (1S,2R)-1-C-(indol-3-yl)glycerol 3-phosphate + L-serine = D-glyceraldehyde 3-phosphate + L-tryptophan + H2O [RHEA:10532]
